# Cytoskeleton organisation > microfilament network > myosin microfilament-based motor protein activities > myosin receptor (MyoB)

Organism: Tripterygium wilfordii
Source: MapMan bin assignment (PLAZA 5.0)

Genes assigned to this bin (6):
TWI12G1468 TWI56G0758 TWI60G1684 TWI77G0794 TWI77G0873 TWI81G0147

Identifier: 20.2.4.3
Parent bin: Cytoskeleton organisation > microfilament network > myosin microfilament-based motor protein activities
